Gluconeogenesis in Qipengyuania flava 21-3

Genome GCF_008932225.1 (Alphaproteobacteria); 3 of 6 orthologous groups present.

- PpsA, Phosphoenolpyruvate synthase/pyruvate phosphate dikinase (COG0574; EC 2.7.9.1;EC 2.7.9.2): D0Y83_RS10520 (WP_151885804.1, 889 aa)
- PckA, Phosphoenolpyruvate carboxykinase, ATP-dependent (COG1866; EC 4.1.1.49): D0Y83_RS07415 (WP_151885458.1, 532 aa)
- SuhB, Archaeal fructose-1,6-bisphosphatase (COG0483; EC 3.1.3.11): D0Y83_RS02380 (WP_151884885.1, 266 aa), D0Y83_RS02605 (WP_067465062.1, 259 aa), D0Y83_RS09595 (WP_225982106.1, 271 aa), D0Y83_RS09880 (WP_067467135.1, 273 aa)
Not found in this genome: PckG (COG1274), Fbp (COG0158), FbpC (COG3855)
